A KEGG organism pathway
Organism: Salinimonas sediminis (Prokaryotes > Bacteria > other Gammaproteobacteria > Salinimonas)
Projected from a reference pathway through KEGG orthologs, so not all of it need apply to this organism.

Reactions:
  Malonyl-CoA + Acyl-carrier protein => Malonyl-[acyl-carrier protein]. Malonyl-CoA + Acyl-carrier protein <=> CoA + Malonyl-[acyl-carrier protein] (R01626, EC 2.3.1.39). Catalysed by [acyl-carrier-protein] S-malonyltransferase: fabD (D0Y50_07940).
  Apo-[acyl-carrier protein] => Acyl-carrier protein. CoA + Apo-[acyl-carrier protein] <=> Adenosine 3',5'-bisphosphate + Acyl-carrier protein (R01625, EC 2.7.8.7). Catalysed by holo-[acyl-carrier protein] synthase: D0Y50_03140.

Other genes on the map:
  D0Y50_07950: acyl carrier protein [K02078]
  D0Y50_15485: acyl carrier protein [K02078]

This pathway is Mycolic acid biosynthesis - Salinimonas sediminis.
KEGG pathway salm00074
Class: Metabolism > Lipid metabolism

Mycolic acids are alpha-alkyl, beta-hydroxy long-chain fatty acids, which are essential components of the cell walls of mycobacteria and related bacteria such as Nocardia and Rhodococcus. The structures of mycolic acids are composed of a meromycolic chain and an alpha-branch. Functional groups and carbon chain lengths vary depending on the genus, species and strain levels of bacteria. Corynebacteria also synthesize mycolic acids, called corynomycolic acids, which are shorter and less modified than mycobacterial mycolic acids. In mycobacteria, the biosynthetic pathway starts with de novo synthesis and elongation of fatty acids by FAS I and FAS II, respectively. FAS II products undergo further elongation, desaturation and modification to produce meromycolic acids, while carboxylation of very-long-chain acyl-CoA further elongated by FAS I yields carboxyacyl-CoA (alpha-branch). Mycolic beta-ketoester formed by condensation of the activated meromycolic chain and the carboxylated acyl chain, upon reduction, leads to the mature mycolate, TMM (trehalose monomycolate). Mycolyltransferase (Ag85) then catalyzes the transfer of a mycolate from TMM to the cell wall arabinogalactan and to other TMMs to form mAGP and TDM (trehalose dimycolate), respectively.
